Pyridoxal 5'-phosphate biosynthesis in Phycicoccus elongatus Lp2

Class: Cofactor biosynthesis. Proteins placed by automatic annotation (unreviewed entries).

Member: pyridoxal 5'-phosphate synthase (glutamine hydrolyzing) (EC 4.3.3.6). Genes: pdxS (BN10_590068, N0E401)
  aldehydo-D-ribose 5-phosphate + D-glyceraldehyde 3-phosphate + L-glutamine = pyridoxal 5'-phosphate + L-glutamate + phosphate + 3 H2O + H(+) [RHEA:31507]
Member: pyridoxal 5'-phosphate synthase (glutamine hydrolyzing) (EC 4.3.3.6); glutaminase (EC 3.5.1.2). Genes: pdxT (BN10_590061, N0E5K4)
  aldehydo-D-ribose 5-phosphate + D-glyceraldehyde 3-phosphate + L-glutamine = pyridoxal 5'-phosphate + L-glutamate + phosphate + 3 H2O + H(+) [RHEA:31507]
  L-glutamine + H2O = L-glutamate + NH4(+) [RHEA:15889]
